# Ectopia Lentis, Spontaneous Filtering Blebs, and Craniofacial Dysmorphism

Organism: Mus musculus
Source: Rat Genome Database disease ontology annotations
Evidence codes: ISO sequence orthology

Traboulsi syndrome is characterized by dislocated crystalline lenses and anterior segment abnormalities in association with a distinctive facies involving flat cheeks and a beaked nose. Some affected individuals develop highly unusual nontraumatic conjunctival cysts (filtering blebs), presumably caused by abnormal thinning of the sclera. FDLAB is caused by homozygous mutation in the ASPH gene on chromosome 8q12. (OMIM)

Genes annotated directly (1):
- Asph (aspartate-beta-hydroxylase): ISO from CTD; ISO from OMIM; ISO from ClinVar PMID:25741868

Identifier: DOID:9000195
Synonyms: ASPH-related condition; facial dysmorphism, lens dislocation, anterior segment abnormalities, and spontaneous filtering blebs; FACIAL DYSMORPHISM-LENS DISLOCATION-ANTERIOR SEGMENT ABNORMALITIES-SPONTANEOUS FILTERING BLEBS SYNDROME; FDLAB; SHAWAF-TRABOULSI SYNDROME; Traboulsi syndrome
Parent terms: is a Ectopia Lentis; is a Craniofacial Abnormalities
